Pathway: Vitamin B6 metabolism - Shewanella inventionis
KEGG pathway sinv00750
Organism: Shewanella inventionis (Prokaryotes > Bacteria > other Gammaproteobacteria > Shewanella)
Derived from the reference map by orthology, which does not show that the pathway is active here.
Class: Metabolism > Metabolism of cofactors and vitamins

Pyridoxal phosphate biosynthesis, erythrose-4P => pyridoxal-P (module M00124, complete in this genome)
Step 1: D-Erythrose 4-phosphate <=> 4-Phospho-D-erythronate. D-Erythrose 4-phosphate + NAD+ + H2O <=> 4-Phospho-D-erythronate + NADH + H+ (R01825, EC 1.2.1.72). Catalysed by D-erythrose 4-phosphate dehydrogenase: epd (K8B83_19640).
Step 2: 4-Phospho-D-erythronate <=> 2-Oxo-3-hydroxy-4-phosphobutanoate. 4-Phospho-D-erythronate + NAD+ <=> 2-Oxo-3-hydroxy-4-phosphobutanoate + NADH + H+ (R04210, EC 1.1.1.290). Catalysed by erythronate-4-phosphate dehydrogenase: K8B83_10155.
Step 3: 2-Oxo-3-hydroxy-4-phosphobutanoate <=> O-Phospho-4-hydroxy-L-threonine. O-Phospho-4-hydroxy-L-threonine + 2-Oxoglutarate <=> 2-Oxo-3-hydroxy-4-phosphobutanoate + L-Glutamate (R05085, EC 2.6.1.52). Catalysed by phosphoserine aminotransferase: serC (K8B83_12235).
Step 4: O-Phospho-4-hydroxy-L-threonine => 2-Amino-3-oxo-4-phosphonooxybutyrate. O-Phospho-4-hydroxy-L-threonine + NAD+ <=> 2-Amino-3-oxo-4-phosphonooxybutyrate + NADH + H+ (R05681, EC 1.1.1.262). Catalysed by 4-hydroxythreonine-4-phosphate dehydrogenase: pdxA (K8B83_19045).
Step 5: 2-Amino-3-oxo-4-phosphonooxybutyrate => 3-Amino-2-oxopropyl phosphate. 2-Amino-3-oxo-4-phosphonooxybutyrate <=> 3-Amino-2-oxopropyl phosphate + CO2 (R07406, EC 1.1.1.262). Catalysed by 4-hydroxythreonine-4-phosphate dehydrogenase: pdxA.
Step 6: 3-Amino-2-oxopropyl phosphate => Pyridoxine phosphate. 3-Amino-2-oxopropyl phosphate + 1-Deoxy-D-xylulose 5-phosphate <=> Pyridoxine phosphate + Orthophosphate + 2 H2O (R05838, EC 2.6.99.2). Catalysed by pyridoxine 5-phosphate synthase: pdxJ (K8B83_18160).
Step 7: Pyridoxine phosphate => Pyridoxal phosphate. Pyridoxine phosphate + Oxygen <=> Hydrogen peroxide + Pyridoxal phosphate (R00278, EC 1.4.3.5). Catalysed by pyridoxamine 5'-phosphate oxidase: pdxH (K8B83_14570).

Further reactions
  O-Phospho-4-hydroxy-L-threonine => 4-Hydroxy-L-threonine. O-Phospho-4-hydroxy-L-threonine + H2O <=> 4-Hydroxy-L-threonine + Orthophosphate (R05086, EC 4.2.3.1). Catalysed by threonine synthase: thrC (K8B83_18045).
  Pyridoxine <=> Pyridoxal. Pyridoxine + Oxygen <=> Pyridoxal + Hydrogen peroxide (R01711, EC 1.4.3.5). Catalysed by pyridoxamine 5'-phosphate oxidase: pdxH.
  Pyridoxamine phosphate => Pyridoxal phosphate. Pyridoxamine phosphate + H2O + Oxygen <=> Pyridoxal phosphate + Ammonia + Hydrogen peroxide (R00277, EC 1.4.3.5). Catalysed by pyridoxamine 5'-phosphate oxidase: pdxH.
  Pyridoxamine <=> Pyridoxal. Pyridoxamine + H2O + Oxygen <=> Pyridoxal + Ammonia + Hydrogen peroxide (R01710, EC 1.4.3.5). Catalysed by pyridoxamine 5'-phosphate oxidase: pdxH.

Modules complete in this genome
  Pyridoxal phosphate biosynthesis, erythrose-4P => pyridoxal-P (M00124)
